Pathway: Peptidoglycan biosynthesis - Shigella boydii CDC 3083-94 (serotype 18)
KEGG pathway sbc00550
Organism: Shigella boydii CDC 3083-94 (serotype 18) (Prokaryotes > Bacteria > Enterobacteria > Shigella)
The steps and any description are KEGG's general ones. This genome's genes are matched to them by orthology.
Class: Metabolism > Glycan biosynthesis and metabolism

[Reactions]
* UDP-N-acetyl-alpha-D-glucosamine => UDP-N-acetyl-3-(1-carboxyvinyl)-D-glucosamine. Phosphoenolpyruvate + UDP-N-acetyl-alpha-D-glucosamine <=> UDP-N-acetyl-3-(1-carboxyvinyl)-D-glucosamine + Orthophosphate (R00660, EC 2.5.1.7). Catalysed by UDP-N-acetylglucosamine 1-carboxyvinyltransferase: murA (SbBS512_E3581).
* UDP-N-acetyl-3-(1-carboxyvinyl)-D-glucosamine => UDP-N-acetylmuramate. UDP-N-acetylmuramate + NAD+ <=> UDP-N-acetyl-3-(1-carboxyvinyl)-D-glucosamine + NADH + H+ (R03191, EC 1.3.1.98). Catalysed by UDP-N-acetylmuramate dehydrogenase: murB (SbBS512_E4460).
* UDP-N-acetylmuramate => UDP-N-acetylmuramoyl-L-alanine. ATP + UDP-N-acetylmuramate + L-Alanine <=> ADP + Orthophosphate + UDP-N-acetylmuramoyl-L-alanine (R03193, EC 6.3.2.8). Catalysed by UDP-N-acetylmuramate--alanine ligase: murC (SbBS512_E0084).
* UDP-N-acetylmuramoyl-L-alanine => UDP-N-acetylmuramoyl-L-alanyl-D-glutamate. ATP + UDP-N-acetylmuramoyl-L-alanine + D-Glutamate <=> ADP + Orthophosphate + UDP-N-acetylmuramoyl-L-alanyl-D-glutamate (R02783, EC 6.3.2.9). Catalysed by UDP-N-acetylmuramoylalanine--D-glutamate ligase: murD (SbBS512_E0081).
* UDP-N-acetylmuramoyl-L-alanyl-gamma-D-glutamyl-L-lysine + D-Alanyl-D-alanine => UDPMurNAc(oyl-L-Ala-D-gamma-Glu-L-Lys-D-Ala-D-Ala). ATP + UDP-N-acetylmuramoyl-L-alanyl-gamma-D-glutamyl-L-lysine + D-Alanyl-D-alanine <=> ADP + Orthophosphate + UDPMurNAc(oyl-L-Ala-D-gamma-Glu-L-Lys-D-Ala-D-Ala) (R04573, EC 6.3.2.10). Catalysed by UDP-N-acetylmuramoyl-tripeptide--D-alanyl-D-alanine ligase: murF (SbBS512_E0079).
* UDPMurNAc(oyl-L-Ala-D-gamma-Glu-L-Lys-D-Ala-D-Ala) + di-trans,poly-cis-Undecaprenyl phosphate => MurAc(oyl-L-Ala-D-gamma-Glu-L-Lys-D-Ala-D-Ala)-diphospho-undecaprenol. UDPMurNAc(oyl-L-Ala-D-gamma-Glu-L-Lys-D-Ala-D-Ala) + di-trans,poly-cis-Undecaprenyl phosphate <=> UMP + MurAc(oyl-L-Ala-D-gamma-Glu-L-Lys-D-Ala-D-Ala)-diphospho-undecaprenol (R05629, EC 2.7.8.13). Catalysed by phospho-N-acetylmuramoyl-pentapeptide-transferase: mraY (SbBS512_E0080).
* MurAc(oyl-L-Ala-D-gamma-Glu-L-Lys-D-Ala-D-Ala)-diphospho-undecaprenol => Undecaprenyl-diphospho-N-acetylmuramoyl-(N-acetylglucosamine)-L-alanyl-gamma-D-glutamyl-L-lysyl-D-alanyl-D-alanine. MurAc(oyl-L-Ala-D-gamma-Glu-L-Lys-D-Ala-D-Ala)-diphospho-undecaprenol + UDP-N-acetyl-alpha-D-glucosamine <=> Undecaprenyl-diphospho-N-acetylmuramoyl-(N-acetylglucosamine)-L-alanyl-gamma-D-glutamyl-L-lysyl-D-alanyl-D-alanine + UDP (R05662, EC 2.4.1.227). Catalysed by UDP-N-acetylglucosamine--N-acetylmuramyl-(pentapeptide) pyrophosphoryl-undecaprenol N-acetylglucosamine transferase: murG (SbBS512_E0083).
* UDP-N-acetylmuramoyl-L-alanyl-D-glutamate => UDP-N-acetylmuramoyl-L-alanyl-gamma-D-glutamyl-meso-2,6-diaminopimelate. ATP + UDP-N-acetylmuramoyl-L-alanyl-D-glutamate + meso-2,6-Diaminoheptanedioate <=> ADP + Orthophosphate + UDP-N-acetylmuramoyl-L-alanyl-gamma-D-glutamyl-meso-2,6-diaminopimelate (R02788, EC 6.3.2.13). Catalysed by UDP-N-acetylmuramoyl-L-alanyl-D-glutamate--2,6-diaminopimelate ligase: murE (SbBS512_E0078).
* UDP-N-acetylmuramoyl-L-alanyl-gamma-D-glutamyl-meso-2,6-diaminopimelate + D-Alanyl-D-alanine => UDP-N-acetylmuramoyl-L-alanyl-D-glutamyl-6-carboxy-L-lysyl-D-alanyl-D-alanine. ATP + UDP-N-acetylmuramoyl-L-alanyl-gamma-D-glutamyl-meso-2,6-diaminopimelate + D-Alanyl-D-alanine <=> ADP + Orthophosphate + UDP-N-acetylmuramoyl-L-alanyl-D-glutamyl-6-carboxy-L-lysyl-D-alanyl-D-alanine (R04617, EC 6.3.2.10). Catalysed by UDP-N-acetylmuramoyl-tripeptide--D-alanyl-D-alanine ligase: murF.
* UDP-N-acetylmuramoyl-L-alanyl-D-glutamyl-6-carboxy-L-lysyl-D-alanyl-D-alanine + di-trans,poly-cis-Undecaprenyl phosphate => Undecaprenyl-diphospho-N-acetylmuramoyl-L-alanyl-D-glutamyl-meso-2,6-diaminopimeloyl-D-alanyl-D-alanine. UDP-N-acetylmuramoyl-L-alanyl-D-glutamyl-6-carboxy-L-lysyl-D-alanyl-D-alanine + di-trans,poly-cis-Undecaprenyl phosphate <=> UMP + Undecaprenyl-diphospho-N-acetylmuramoyl-L-alanyl-D-glutamyl-meso-2,6-diaminopimeloyl-D-alanyl-D-alanine (R05630, EC 2.7.8.13). Catalysed by phospho-N-acetylmuramoyl-pentapeptide-transferase: mraY.
* Undecaprenyl-diphospho-N-acetylmuramoyl-L-alanyl-D-glutamyl-meso-2,6-diaminopimeloyl-D-alanyl-D-alanine => Undecaprenyl-diphospho-N-acetylmuramoyl-(N-acetylglucosamine)-L-alanyl-D-glutamyl-meso-2,6-diaminopimeloyl-D-alanyl-D-alanine. Undecaprenyl-diphospho-N-acetylmuramoyl-L-alanyl-D-glutamyl-meso-2,6-diaminopimeloyl-D-alanyl-D-alanine + UDP-N-acetyl-alpha-D-glucosamine <=> Undecaprenyl-diphospho-N-acetylmuramoyl-(N-acetylglucosamine)-L-alanyl-D-glutamyl-meso-2,6-diaminopimeloyl-D-alanyl-D-alanine + UDP (R05032, EC 2.4.1.227). Catalysed by UDP-N-acetylglucosamine--N-acetylmuramyl-(pentapeptide) pyrophosphoryl-undecaprenol N-acetylglucosamine transferase: murG.
* UDP-N-acetyl-3-(1-carboxyvinyl)-D-glucosamine => UDP-N-acetylmuramate. UDP-N-acetylmuramate + NADP+ <=> UDP-N-acetyl-3-(1-carboxyvinyl)-D-glucosamine + NADPH + H+ (R03192, EC 1.3.1.98). Catalysed by UDP-N-acetylmuramate dehydrogenase: murB.
* D-Alanine <=> D-Alanyl-D-alanine. ATP + 2 D-Alanine <=> ADP + Orthophosphate + D-Alanyl-D-alanine (R01150, EC 6.3.2.4). Catalysed by D-alanine-D-alanine ligase: ddlB (SbBS512_E0085), ddlA (SbBS512_E0298).
* trans,trans-Farnesyl diphosphate => di-trans,poly-cis-Undecaprenyl diphosphate. trans,trans-Farnesyl diphosphate + 8 Isopentenyl diphosphate <=> di-trans,poly-cis-Undecaprenyl diphosphate + 8 Diphosphate (R06447, EC 2.5.1.31). Catalysed by undecaprenyl diphosphate synthase: uppS (SbBS512_E0167).
* di-trans,poly-cis-Undecaprenyl diphosphate => di-trans,poly-cis-Undecaprenyl phosphate. di-trans,poly-cis-Undecaprenyl diphosphate + H2O <=> di-trans,poly-cis-Undecaprenyl phosphate + Orthophosphate (R05627, EC 3.6.1.27). Catalysed by undecaprenyl-diphosphatase: bacA (SbBS512_E3488); undecaprenyl-diphosphatase: SbBS512_E2504.

[Other genes on the map]
* mrcA (SbBS512_E3773): penicillin-binding protein 1A [K05366; EC 2.4.99.28, 3.4.16.4]
* mrcB (SbBS512_E0140): penicillin-binding protein 1B [K05365; EC 2.4.99.28, 3.4.16.4]
* pbpC (SbBS512_E2894): penicillin-binding protein 1C [K05367; EC 2.4.99.28]
* mrdA (SbBS512_E0616): penicillin-binding protein 2 [K05515; EC 3.4.16.4]
* ftsI (SbBS512_E0077): peptidoglycan synthetase FtsI [K03587; EC 3.4.16.4]
* dacC (SbBS512_E2506): serine-type D-Ala-D-Ala carboxypeptidase [K07258; EC 3.4.16.4]
* dacA (SbBS512_E0619): serine-type D-Ala-D-Ala carboxypeptidase [K07258; EC 3.4.16.4]
* dacB (SbBS512_E3588): D-alanyl-D-alanine carboxypeptidase/D-alanyl-D-alanine-endopeptidase [K07259; EC 3.4.16.4, 3.4.21.-]
